Organism: Lysobacter spongiicola DSM 21749. Proteins placed by automatic annotation (unreviewed entries).

Sub-pathway: GMP from XMP (L-Gln route)
Step 1 of 1: GMP synthase (glutamine-hydrolyzing) (EC 6.3.5.2). Genes: guaA (SAMN02745674_00201, A0A1T4LXY5)
  XMP + L-glutamine + ATP + H2O = GMP + L-glutamate + AMP + diphosphate + 2 H(+) [RHEA:11680]

Pathway: GMP biosynthesis (purine metabolism) in Lysobacter spongiicola DSM 21749.
